Trehalose biosynthesis in Gossypium davidsonii

Class: Glycan biosynthesis. Proteins placed by automatic annotation (unreviewed entries).

Member: trehalose-phosphatase (EC 3.1.3.12). Genes: Godav_020064 (A0A7J8R2N4), Godav_020659 (A0A7J8R524), Godav_021289 (A0A7J8R653), Godav_016136 (A0A7J8RQK4), Godav_007048 (A0A7J8S699), Godav_007406 (A0A7J8S6U8), Godav_007189 (A0A7J8S7R6), Godav_009258 (A0A7J8SD80)
  alpha,alpha-trehalose 6-phosphate + H2O = alpha,alpha-trehalose + phosphate [RHEA:23420]
